Organism: Shewanella polaris. Proteins placed by automatic annotation (unreviewed entries).

Sub-pathway: KDO(2)-lipid A from CMP-3-deoxy-D-manno-octulosonate and lipid IV(A)
Step 3 of 4: Kdo2-lipid IVA acyltransferase (EC 2.3.1.241). Genes: lpxL (FH971_03300, A0A4Y5YBL8)
  an alpha-Kdo-(2->4)-alpha-Kdo-(2->6)-lipid IVA + a fatty acyl-[ACP] = an alpha-Kdo-(2->4)-alpha-Kdo-(2->6)-(acyl)-lipid IVA + holo-[ACP] [RHEA:69396]

Not placed at a step:
Other members. Genes: acpP (FH971_12065, A0A4Y5YG66)

Pathway: KDO(2)-lipid A biosynthesis (glycolipid biosynthesis) in Shewanella polaris.
